One subsystem of EMBL GEMs Mycobacterium kubicae CIP 106428, a genome-scale metabolic model of Mycobacterium kubicae CIP 106428: 6 reactions and 9 genes.
The model file names no subsystems; reactions are grouped by the subsystem or pathway that their identifiers have in BiGG, VMH, KEGG or MetaCyc, so a group may be only a fragment of its pathway.

- ATP + Coenzyme A + Hexadecanoate (n-C16:0) → AMP + Palmitoyl-CoA (n-C16:0CoA) + Diphosphate in the cytosol. Fatty acid  CoA ligase  hexadecanoate (EC 6.2.1.3), encoded by WP_007172220.1 or WP_068026725.1 or WP_085073299.1 or WP_085073357.1 or WP_085074225.1 or WP_085074231.1 or WP_085075229.1 or WP_085075725.1.
- ATP + Coenzyme A + Hexadecenoate (n-C16:1) → AMP + Hexadecenoyl-CoA (n-C16:1CoA) + Diphosphate in the cytosol. Fatty acid  CoA ligase  hexadecenoate, encoded by WP_007172220.1 or WP_085073357.1 or WP_085074225.1 or WP_085074231.1 or WP_085075725.1.
- ATP + Coenzyme A + Octadecanoate (n-C18:0) → AMP + Diphosphate + Stearoyl-CoA (n-C18:0CoA) in the cytosol. Fatty acid  CoA ligase  octadecanoate (EC 6.2.1.3), encoded by WP_085073357.1 or WP_085075725.1.
- ATP + Coenzyme A + Octadecenoate (n-C18:1) → AMP + Octadecenoyl-CoA (n-C18:1CoA) + Diphosphate in the cytosol. Fatty acid  CoA ligase  octadecenoate, encoded by WP_007172220.1 or WP_068159253.1 or WP_085073357.1 or WP_085074225.1 or WP_085074231.1 or WP_085075725.1.
- ATP + Coenzyme A + Arachidic acid → AMP + Diphosphate + Arachidyl coenzyme A in the cytosol. Fatty-acid--CoA ligase, encoded by WP_085073357.1 or WP_085075725.1.
- ATP + Coenzyme A + Octanoate (n-C8:0) → AMP + Octanoyl-CoA (n-C8:0CoA) + Diphosphate in the cytosol. Fatty-acid--CoA ligase (octanoate) (EC 6.2.1.3), encoded by WP_085073299.1 or WP_085073357.1 or WP_085075229.1 or WP_085075725.1.

Genes: WP_007172220.1, WP_068026725.1, WP_085073299.1, WP_085073357.1, WP_085074225.1, WP_085074231.1, WP_085075229.1, WP_085075725.1, WP_068159253.1

Subsystem: Fatty acid activation